Organism: Dictyobacter aurantiacus. Proteins placed by automatic annotation (unreviewed entries).

Sub-pathway: FMN from riboflavin (ATP route)
Step 1 of 1: riboflavin kinase (EC 2.7.1.26); FAD synthase (EC 2.7.7.2). Genes: KDAU_35440 (A0A401ZH48)
  riboflavin + ATP = FMN + ADP + H(+) [RHEA:14357]
  FMN + ATP + H(+) = FAD + diphosphate [RHEA:17237]

Pathway: FMN biosynthesis (cofactor biosynthesis) in Dictyobacter aurantiacus.
